Organism: Coccomyxa subellipsoidea C-169. PlantSEED functional roles with their genes and reactions; genes were assigned by protein similarity to curated Arabidopsis enzymes.

Plastidial ATP synthase alpha chain (EC 3.6.3.14)
  genes: 47874
  ADP [inside] + Phosphate [inside] + 4 H+ [outside] <=> H2O [inside] + ATP [inside] + 3 H+ [inside]
Plastidial ATP synthase delta chain
  genes: 31039
  ADP [inside] + Phosphate [inside] + 4 H+ [outside] <=> H2O [inside] + ATP [inside] + 3 H+ [inside]
Plastidial ATP synthase gamma chain
  genes: 52193
  ADP [inside] + Phosphate [inside] + 4 H+ [outside] <=> H2O [inside] + ATP [inside] + 3 H+ [inside]

PlantSEED subsystem: F0F1-type ATP synthase (plastidial).
Class: Energy; Nucleic acids